A KEGG organism pathway
Organism: Rhodophyticola porphyridii (Prokaryotes > Bacteria > Alphaproteobacteria > Rhodophyticola)
The steps and any description are KEGG's general ones. This genome's genes are matched to them by orthology.
Only part of this genome's gene assignments is listed here.

[Reactions]
* GTP => 2,5-Diamino-6-(5-phospho-D-ribosylamino)pyrimidin-4(3H)-one. GTP + 4 H2O <=> Formate + 2,5-Diamino-6-(5-phospho-D-ribosylamino)pyrimidin-4(3H)-one + 2 Orthophosphate (R00425, EC 3.5.4.25). Catalysed by GTP cyclohydrolase II: ribA (ABWH90_18070); 3,4-dihydroxy 2-butanone 4-phosphate synthase / GTP cyclohydrolase II: ribB (ABWH90_13200).
* 2,5-Diamino-6-(5-phospho-D-ribosylamino)pyrimidin-4(3H)-one => 5-Amino-6-(5'-phosphoribosylamino)uracil. 2,5-Diamino-6-(5-phospho-D-ribosylamino)pyrimidin-4(3H)-one + H2O <=> 5-Amino-6-(5'-phosphoribosylamino)uracil + Ammonia (R03459, EC 3.5.4.26). Catalysed by diaminohydroxyphosphoribosylaminopyrimidine deaminase / 5-amino-6-(5-phosphoribosylamino)uracil reductase: ribD (ABWH90_13235).
* 5-Amino-6-(5'-phosphoribosylamino)uracil => 5-Amino-6-(5'-phospho-D-ribitylamino)uracil. 5-Amino-6-(5'-phospho-D-ribitylamino)uracil + NADP+ <=> 5-Amino-6-(5'-phosphoribosylamino)uracil + NADPH + H+ (R03458, EC 1.1.1.193). Catalysed by diaminohydroxyphosphoribosylaminopyrimidine deaminase / 5-amino-6-(5-phosphoribosylamino)uracil reductase: ribD.
* D-Ribulose 5-phosphate => L-3,4-Dihydroxybutan-2-one 4-phosphate. D-Ribulose 5-phosphate <=> L-3,4-Dihydroxybutan-2-one 4-phosphate + Formate (R07281, EC 4.1.99.12). Catalysed by 3,4-dihydroxy 2-butanone 4-phosphate synthase / GTP cyclohydrolase II: ribB.
* Prenol => Dimethylallyl phosphate. Prenol + ATP <=> Dimethylallyl phosphate + ADP (R12897, EC 2.7.1.-). Catalysed by hydroxyethylthiazole kinase: thiM (ABWH90_06455).

Name of this pathway: Riboflavin metabolism - Rhodophyticola porphyridii
KEGG pathway rpoh00740
Class: Metabolism > Metabolism of cofactors and vitamins
